Pathway: cysteine metabolic pathway
Species: Rattus rattus
Database: Rat Genome Database Pathway Ontology annotations
Description: Those metabolic reactions involved in the synthesis, utilization and/or degradation of cysteine, a non-essential amino acid that could be essential in certain cases. Its side chain contains a sulfhydryl group that is readily oxidized to form the cystine dimer covalently linked by a disulfide bond.
Identifier: PW:0000049
Parent terms: is a hydrophilic amino acid metabolic pathway
Evidence codes: ISO sequence orthology

Genes annotated directly: ISO from SMPDB (7):
Cars1, Cth, Gclc, Got1, Ctns, Cdo1, Gclm
